Organism: Agromyces protaetiae. Proteins placed by automatic annotation (unreviewed entries).

Sub-pathway: iminoaspartate from L-aspartate (oxidase route)
Step 1 of 1: L-aspartate oxidase (EC 1.4.3.16). Genes: nadB (ET445_09575, A0A4P6FBC4)
  L-aspartate + O2 = iminosuccinate + H2O2 [RHEA:25876]

Sub-pathway: nicotinate D-ribonucleotide from nicotinate
Step 1 of 1: nicotinate phosphoribosyltransferase (EC 6.3.4.21). Genes: ET445_10110 (A0A4P6FC82)
  5-phospho-alpha-D-ribose 1-diphosphate + nicotinate + ATP + H2O = nicotinate beta-D-ribonucleotide + ADP + phosphate + diphosphate [RHEA:36163]

Sub-pathway: quinolinate from iminoaspartate
Step 1 of 1: quinolinate synthase (EC 2.5.1.72). Genes: nadA (ET445_09580, A0A4V0YH57)
  iminosuccinate + dihydroxyacetone phosphate = quinolinate + phosphate + 2 H2O + H(+) [RHEA:25888]

Sub-pathway: nicotinate D-ribonucleotide from quinolinate
Step 1 of 1: nicotinate-nucleotide diphosphorylase (carboxylating) (EC 2.4.2.19). Genes: ET445_09570 (A0A4P6FGH4)
  nicotinate beta-D-ribonucleotide + CO2 + diphosphate = quinolinate + 5-phospho-alpha-D-ribose 1-diphosphate + 2 H(+) [RHEA:12733]

Sub-pathway: deamido-NAD(+) from nicotinate D-ribonucleotide
Step 1 of 1: nicotinate-nucleotide adenylyltransferase (EC 2.7.7.18). Genes: nadD (ET445_12185, A0A4P6FJ39)
  nicotinate beta-D-ribonucleotide + ATP + H(+) = deamido-NAD(+) + diphosphate [RHEA:22860]

Sub-pathway: NAD(+) from deamido-NAD(+) (ammonia route)
Step 1 of 1: NAD(+) synthase (EC 6.3.1.5). Genes: nadE (ET445_11255, A0A4P6FD91)
  deamido-NAD(+) + NH4(+) + ATP = AMP + diphosphate + NAD(+) + H(+) [RHEA:21188]

Pathway: NAD(+) biosynthesis (cofactor biosynthesis) in Agromyces protaetiae.
